A KEGG organism pathway
Organism: Aerococcus tenax (Prokaryotes > Bacteria > Bacilli > Aerococcus)
The steps and any description are KEGG's general ones. This genome's genes are matched to them by orthology.

## Reactions
* Lactoyl-CoA => (S)-Lactate. Lactoyl-CoA + Acetate <=> (S)-Lactate + Acetyl-CoA (R05508, EC 2.8.3.1). Catalysed by propionate CoA-transferase: DBT50_003640.
* Acrylamide => Acrylic acid. Acrylic acid + Ammonia <=> Acrylamide + H2O (R05551, EC 3.5.1.4). Catalysed by amidase: DBT50_007130.
* 2-Phenylacetamide => Phenylacetic acid. 2-Phenylacetamide + H2O <=> Phenylacetic acid + Ammonia (R02540, EC 3.5.1.4). Catalysed by amidase: DBT50_007130.

Name of this pathway: Styrene degradation - Aerococcus tenax
KEGG pathway atj00643
Class: Metabolism > Xenobiotics biodegradation and metabolism
